Pathway: Vitamin B6 metabolism - Brochothrix thermosphacta
KEGG pathway bths00750
Organism: Brochothrix thermosphacta (Prokaryotes > Bacteria > Bacilli > Brochothrix)
The steps and any description are KEGG's general ones. This genome's genes are matched to them by orthology.
Class: Metabolism > Metabolism of cofactors and vitamins

Reactions:
* 2-Oxo-3-hydroxy-4-phosphobutanoate <=> O-Phospho-4-hydroxy-L-threonine. O-Phospho-4-hydroxy-L-threonine + 2-Oxoglutarate <=> 2-Oxo-3-hydroxy-4-phosphobutanoate + L-Glutamate (R05085, EC 2.6.1.52). Catalysed by phosphoserine aminotransferase: CNY62_01065.
* D-Ribose 5-phosphate + D-Glyceraldehyde 3-phosphate + L-Glutamine => Pyridoxal phosphate. D-Ribose 5-phosphate + D-Glyceraldehyde 3-phosphate + L-Glutamine <=> Pyridoxal phosphate + L-Glutamate + 3 H2O + Orthophosphate (R10089, EC 4.3.3.6). Catalysed by pyridoxal 5'-phosphate synthase pdxS subunit: CNY62_12310; pyridoxal 5'-phosphate synthase pdxT subunit: CNY62_12305.
* O-Phospho-4-hydroxy-L-threonine => 4-Hydroxy-L-threonine. O-Phospho-4-hydroxy-L-threonine + H2O <=> 4-Hydroxy-L-threonine + Orthophosphate (R05086, EC 4.2.3.1). Catalysed by threonine synthase: CNY62_10125.
* Pyridoxal => Pyridoxal phosphate. ATP + Pyridoxal <=> ADP + Pyridoxal phosphate (R00174, EC 2.7.1.35). Catalysed by pyridoxine kinase: thiD (CNY62_03880).
* Pyridoxine => Pyridoxine phosphate. ATP + Pyridoxine <=> ADP + Pyridoxine phosphate (R01909, EC 2.7.1.35). Catalysed by pyridoxine kinase: thiD.
* Pyridoxamine => Pyridoxamine phosphate. ATP + Pyridoxamine <=> ADP + Pyridoxamine phosphate (R02493, EC 2.7.1.35). Catalysed by pyridoxine kinase: thiD.

Modules complete in this genome:
* Pyridoxal phosphate biosynthesis, R5P + glyceraldehyde-3P + glutamine => pyridoxal-P (M00916)
